MapMan bin: External stimuli response > toxic compounds > arsenic > arsenate reductase (HAC)
Species: Brachypodium distachyon
Database: MapMan bin assignment (PLAZA 5.0)
Identifier: 26.7.2.2
Parent bin: External stimuli response > toxic compounds > arsenic

Genes assigned to this bin (5):
- Bradi3g04342
- LOC100820881 (thiosulfate sulfurtransferase 16, chloroplastic)
- LOC100822522 (thiosulfate sulfurtransferase 18)
- LOC100831483 (thiosulfate sulfurtransferase 16, chloroplastic)
- LOC100838498 (thiosulfate sulfurtransferase 18)
